CTP biosynthesis via de novo pathway in Methylobacterium durans

Class: Pyrimidine metabolism. Proteins placed by automatic annotation (unreviewed entries).

Sub-pathway: UDP from UMP (UMPK route)
Step 1 of 1: UMP kinase (EC 2.7.4.22). Genes: pyrH (DK389_16650, A0A2U8W6W9)
  UMP + ATP = UDP + ADP [RHEA:24400]

Sub-pathway: CTP from UDP
Step 2 of 2: CTP synthase (glutamine hydrolyzing) (EC 6.3.4.2). Genes: pyrG (DK389_16795, A0A2U8W957)
  UTP + L-glutamine + ATP + H2O = CTP + L-glutamate + ADP + phosphate + 2 H(+) [RHEA:26426]
  UTP + NH4(+) + ATP = CTP + ADP + phosphate + 2 H(+) [RHEA:16597]
  L-glutamine + H2O = L-glutamate + NH4(+) [RHEA:15889]
